Carbohydrate-active enzymes of one genome, by CAZy family (locus or protein name [GenBank protein]).
GlycosylTransferases (GT) in 13 proteins; Carbohydrate-Binding Modules (CBM) in 1 proteins

GT2
  MIMI_R363 [AAV50632.1]
  MIMI_R139 [AAV50414.1]
  MIMI_L142 [AAV50417.1]
  MIMI_L137 [AAV50412.1]
  MIMI_L138 [AAV50413.1]
GT8
  MIMI_R707 [AAV50967.1]
GT25
  MIMI_R655 [AAV50916.1]
  bifunctional [collagen] lysyl-hydroxylase and UDP-Glc: [collagen] hydroxylysine O-glucosyltransferase (MIMI_L230) [AAV50503.1]
GT25+GT10
  MIMI_R654 [AAV50915.1]
GT32
  MIMI_L373 [AAV50642.1]
GTnc
  MIMI_R699 [AAV50960.1]
GTnc+GTnc
  MIMI_L193 [AAV50467.1]
CBM13
  MIMI_L288 [AAV50560.1]

Name of this entry: Acanthamoeba polyphaga mimivirus.